A KEGG organism pathway
Organism: Syntrophus aciditrophicus (Prokaryotes > Bacteria > Thermodesulfobacteriota > Syntrophus)
The steps and any description are KEGG's general ones. This genome's genes are matched to them by orthology.

[Reaction sequence 1 (genes listed for only part of it)]
1) Pyruvate => (R)-2-Methylmalate. Reaction R07399. No gene is listed for this step.
2) (R)-2-Methylmalate <=> 2-Methylmaleate. (R)-2-Methylmalate <=> 2-Methylmaleate + H2O (R03896, EC 4.2.1.35). Catalysed by 3-isopropylmalate/(R)-2-methylmalate dehydratase large subunit: SYN_00091; 3-isopropylmalate/(R)-2-methylmalate dehydratase small subunit: SYN_00092.
3) 2-Methylmaleate <=> D-erythro-3-Methylmalate. 2-Methylmaleate + H2O <=> D-erythro-3-Methylmalate (R03898, EC 4.2.1.35). Catalysed by 3-isopropylmalate/(R)-2-methylmalate dehydratase large subunit: SYN_00091; 3-isopropylmalate/(R)-2-methylmalate dehydratase small subunit: SYN_00092.
4) D-erythro-3-Methylmalate <=> 2-Oxobutanoate. 2-Oxobutanoate + CO2 + NADH + H+ <=> D-erythro-3-Methylmalate + NAD+ (R00994, EC 1.1.1.85). Catalysed by 3-isopropylmalate dehydrogenase: SYN_00088.

[Further reactions]
  Pyruvate => (S)-2-Acetolactate. (S)-2-Acetolactate + CO2 <=> 2 Pyruvate (R00226, EC 2.2.1.6). Catalysed by acetolactate synthase I/II/III large subunit: SYN_01711, SYN_01713, SYN_01965; acetolactate synthase I/III small subunit: SYN_01710, SYN_01712.
  Itaconate <=> Itaconyl-CoA. ATP + Itaconate + CoA <=> ADP + Orthophosphate + Itaconyl-CoA (R02404, EC 6.2.1.5). Catalysed by succinyl-CoA synthetase alpha subunit: SYN_00001, SYN_02502; succinyl-CoA synthetase beta subunit: SYN_02501, SYN_03227.
  Itaconyl-CoA <=> Itaconate. Succinyl-CoA + Itaconate <=> Succinate + Itaconyl-CoA (R02407, EC 2.8.3.-). Catalysed by itaconate CoA-transferase: SYN_02360.

This pathway is C5-Branched dibasic acid metabolism - Syntrophus aciditrophicus.
KEGG pathway sat00660
Class: Metabolism > Carbohydrate metabolism
